Organism: Vibrio superstes NBRC 103154. Proteins placed by automatic annotation (unreviewed entries).

Member: nitrite reductase (cytochrome; ammonia-forming) (EC 1.7.2.2). Genes: nrfA (VSU01S_01550, A0A511QKR0)
  6 Fe(III)-[cytochrome c] + NH4(+) + 2 H2O = 6 Fe(II)-[cytochrome c] + nitrite + 8 H(+) [RHEA:13089]
Other members. Genes: nasB (VSU01S_03300, A0A511QL88), VSU01S_26060 (A0A511QSR4)

Pathway: nitrate reduction (assimilation) (nitrogen metabolism) in Vibrio superstes NBRC 103154.
